FMN biosynthesis in Fimbriimonas ginsengisoli Gsoil 348

Class: Cofactor biosynthesis. Proteins placed by automatic annotation (unreviewed entries).

Sub-pathway: FMN from riboflavin (ATP route)
Step 1 of 1: riboflavin kinase (EC 2.7.1.26); FAD synthase (EC 2.7.7.2). Genes: OP10G_1358 (A0A068NMP0)
  riboflavin + ATP = FMN + ADP + H(+) [RHEA:14357]
  FMN + ATP + H(+) = FAD + diphosphate [RHEA:17237]
